A KEGG organism pathway
Organism: Pantoea agglomerans C410P1 (Prokaryotes > Bacteria > Enterobacteria > Pantoea)
Projected from a reference pathway through KEGG orthologs, so not all of it need apply to this organism.

Reactions
- Palmitoyl-CoA => Hexadecanoic acid. Palmitoyl-CoA + H2O <=> CoA + Hexadecanoic acid (R01274, EC 3.1.2.2, 3.1.2.20, 3.1.2.-). Catalysed by acyl-CoA thioesterase I: BEE12_11865; acyl-CoA thioesterase II: BEE12_11655; acyl-CoA thioesterase: BEE12_17515.

This pathway is Biosynthesis of unsaturated fatty acids - Pantoea agglomerans C410P1.
KEGG pathway pagc01040
Class: Metabolism > Lipid metabolism
